Pathway: Lipoic acid metabolism - Leishmania donovani
KEGG pathway ldo00785
Organism: Leishmania donovani (Eukaryotes > Protists > Euglenozoa > Kinetoplasts)
Genes are placed on KEGG's reference pathway by orthology. The organism may not use every step.
Class: Metabolism > Metabolism of cofactors and vitamins

Pyruvate oxidation, pyruvate => acetyl-CoA (module M00307, complete in this genome):
1) Pyruvate + Thiamin diphosphate => 2-(alpha-Hydroxyethyl)thiamine diphosphate. Pyruvate + Thiamin diphosphate <=> 2-(alpha-Hydroxyethyl)thiamine diphosphate + CO2 (R00014, EC 1.2.4.1). Catalysed by pyruvate dehydrogenase E1 component subunit alpha: LDBPK_181360; pyruvate dehydrogenase E1 component subunit beta: LDBPK_251790.
2) 2-(alpha-Hydroxyethyl)thiamine diphosphate + Enzyme N6-(lipoyl)lysine <=> [Dihydrolipoyllysine-residue acetyltransferase] S-acetyldihydrolipoyllysine + Thiamin diphosphate (R03270, EC 1.2.4.1). Catalysed by pyruvate dehydrogenase E1 component subunit alpha: LDBPK_181360; pyruvate dehydrogenase E1 component subunit beta: LDBPK_251790.
3) [Dihydrolipoyllysine-residue acetyltransferase] S-acetyldihydrolipoyllysine => Acetyl-CoA + Enzyme N6-(dihydrolipoyl)lysine. Acetyl-CoA + Enzyme N6-(dihydrolipoyl)lysine <=> CoA + [Dihydrolipoyllysine-residue acetyltransferase] S-acetyldihydrolipoyllysine (R02569, EC 2.3.1.12). Catalysed by pyruvate dehydrogenase E2 component (dihydrolipoyllysine-residue acetyltransferase): LDBPK_210610, LDBPK_362790.
Alternative to steps 1-3: Pyruvate => Acetyl-CoA. Pyruvate + CoA + NAD+ <=> Acetyl-CoA + CO2 + NADH + H+ (R00209, EC 1.2.1.104). Catalysed by pyruvate dehydrogenase E1 component subunit alpha: LDBPK_181360; pyruvate dehydrogenase E1 component subunit beta: LDBPK_251790; dihydrolipoyl dehydrogenase: LDBPK_323510, LDBPK_312710, LDBPK_312720, LDBPK_291950; pyruvate dehydrogenase E2 component (dihydrolipoyllysine-residue acetyltransferase): LDBPK_210610, LDBPK_362790.
4) Enzyme N6-(dihydrolipoyl)lysine <=> Enzyme N6-(lipoyl)lysine. Enzyme N6-(dihydrolipoyl)lysine + NAD+ <=> Enzyme N6-(lipoyl)lysine + NADH + H+ (R07618, EC 1.8.1.4). Catalysed by dihydrolipoyl dehydrogenase: LDBPK_323510, LDBPK_312710, LDBPK_312720, LDBPK_291950.

Lipoic acid biosynthesis, plants and bacteria, octanoyl-ACP => dihydrolipoyl-E2/H (module M00881, complete in this genome):
1) Octanoyl-[acp] => [Lipoyl-carrier protein E2]-N6-octanoyl-L-lysine. Octanoyl-[acp] + Lipoyl-carrier protein E2 <=> [Lipoyl-carrier protein E2]-N6-octanoyl-L-lysine + Acyl-carrier protein (R12427, EC 2.3.1.181). Catalysed by lipoyl(octanoyl) transferase: LDBPK_363230.
2) [Lipoyl-carrier protein E2]-N6-octanoyl-L-lysine => Enzyme N6-(dihydrolipoyl)lysine. [Lipoyl-carrier protein E2]-N6-octanoyl-L-lysine + [Fe-S] cluster scaffold protein carrying a [4Fe-4S]2+ cluster + 2 S-Adenosyl-L-methionine + 2 Reduced [2Fe-2S] ferredoxin + 8 H+ <=> Enzyme N6-(dihydrolipoyl)lysine + [Fe-S] cluster scaffold protein + 2 Hydrogen sulfide + 4 Fe2+ + 2 L-Methionine + 2 5'-Deoxyadenosine + 2 Oxidized [2Fe-2S] ferredoxin (R12423, EC 2.8.1.8). Catalysed by lipoyl synthase: LDBPK_190350.
3) From the substrate of step 1: Octanoyl-[acp] => [Glycine cleavage system H]-N6-octanoyl-L-lysine. Octanoyl-[acp] + Glycine cleavage system H <=> [Glycine cleavage system H]-N6-octanoyl-L-lysine + Acyl-carrier protein (R12428, EC 2.3.1.181). Catalysed by lipoyl(octanoyl) transferase: LDBPK_363230.
4) [Glycine cleavage system H]-N6-octanoyl-L-lysine => Dihydrolipoylprotein. [Glycine cleavage system H]-N6-octanoyl-L-lysine + [Fe-S] cluster scaffold protein carrying a [4Fe-4S]2+ cluster + 2 S-Adenosyl-L-methionine + 2 Reduced [2Fe-2S] ferredoxin + 8 H+ <=> Dihydrolipoylprotein + [Fe-S] cluster scaffold protein + 2 Hydrogen sulfide + 4 Fe2+ + 2 L-Methionine + 2 5'-Deoxyadenosine + 2 Oxidized [2Fe-2S] ferredoxin (R12424, EC 2.8.1.8). Catalysed by lipoyl synthase: LDBPK_190350.

Glycine cleavage system (module M00621, complete in this genome):
1) Glycine + Lipoylprotein <=> [Protein]-S8-aminomethyldihydrolipoyllysine + CO2 (R03425, EC 1.4.4.2). Catalysed by glycine cleavage system P protein (glycine dehydrogenase): LDBPK_260040.
2) [Protein]-S8-aminomethyldihydrolipoyllysine + Tetrahydrofolate <=> Dihydrolipoylprotein + 5,10-Methylenetetrahydrofolate + Ammonia (R04125, EC 2.1.2.10). Catalysed by glycine cleavage system T protein (aminomethyltransferase): LDBPK_364000.
3) Dihydrolipoylprotein <=> Lipoylprotein. Dihydrolipoylprotein + NAD+ <=> Lipoylprotein + NADH + H+ (R03815, EC 1.8.1.4). Catalysed by dihydrolipoyl dehydrogenase: LDBPK_323510, LDBPK_312710, LDBPK_312720, LDBPK_291950.
4) From the substrate of step 2: Glycine + Tetrahydrofolate => Ammonia + 5,10-Methylenetetrahydrofolate. Glycine + Tetrahydrofolate + NAD+ <=> 5,10-Methylenetetrahydrofolate + Ammonia + CO2 + NADH + H+ (R01221, EC 1.4.1.27). Catalysed by glycine cleavage system P protein (glycine dehydrogenase): LDBPK_260040; dihydrolipoyl dehydrogenase: LDBPK_323510, LDBPK_312710, LDBPK_312720, LDBPK_291950; glycine cleavage system T protein (aminomethyltransferase): LDBPK_364000; glycine cleavage system H protein: LDBPK_354790.

Further reactions:
Links Enzyme N6-(dihydrolipoyl)lysine + 2-Methylpropanoyl-CoA and [Dihydrolipoyllysine-residue (2-methylpropanoyl)transferase] S-(2-methylpropanoyl)dihydrolipoyllysine. 2-Methylpropanoyl-CoA + Enzyme N6-(dihydrolipoyl)lysine <=> CoA + [Dihydrolipoyllysine-residue (2-methylpropanoyl)transferase] S-(2-methylpropanoyl)dihydrolipoyllysine (R02662, EC 2.3.1.168). Catalysed by 2-oxoisovalerate dehydrogenase E2 component (dihydrolipoyl transacylase): LDBPK_050180.
Links Enzyme N6-(dihydrolipoyl)lysine + (S)-2-Methylbutanoyl-CoA and [Dihydrolipoyllysine-residue (2-methylpropanoyl)transferase] S-(2-methylbutanoyl)dihydrolipoyllysine. (S)-2-Methylbutanoyl-CoA + Enzyme N6-(dihydrolipoyl)lysine <=> CoA + [Dihydrolipoyllysine-residue (2-methylpropanoyl)transferase] S-(2-methylbutanoyl)dihydrolipoyllysine (R03174, EC 2.3.1.168). Catalysed by 2-oxoisovalerate dehydrogenase E2 component (dihydrolipoyl transacylase): LDBPK_050180.
Links Enzyme N6-(dihydrolipoyl)lysine + 3-Methylbutanoyl-CoA and [Dihydrolipoyllysine-residue (2-methylpropanoyl)transferase] S-(3-methylbutanoyl)dihydrolipoyllysine. 3-Methylbutanoyl-CoA + Enzyme N6-(dihydrolipoyl)lysine <=> CoA + [Dihydrolipoyllysine-residue (2-methylpropanoyl)transferase] S-(3-methylbutanoyl)dihydrolipoyllysine (R04097, EC 2.3.1.168). Catalysed by 2-oxoisovalerate dehydrogenase E2 component (dihydrolipoyl transacylase): LDBPK_050180.
2-Oxoglutarate + Thiamin diphosphate => 3-Carboxy-1-hydroxypropyl-ThPP. 2-Oxoglutarate + Thiamin diphosphate <=> 3-Carboxy-1-hydroxypropyl-ThPP + CO2 (R00621, EC 1.2.4.2). Catalysed by 2-oxoglutarate dehydrogenase E1 component: LDBPK_270740, LDBPK_363630.
3-Carboxy-1-hydroxypropyl-ThPP + Enzyme N6-(lipoyl)lysine <=> [Dihydrolipoyllysine-residue succinyltransferase] S-succinyldihydrolipoyllysine + Thiamin diphosphate (R03316, EC 1.2.4.2). Catalysed by 2-oxoglutarate dehydrogenase E1 component: LDBPK_270740, LDBPK_363630.
Links Thiamin diphosphate + 3-Methyl-2-oxobutanoic acid and 2-Methyl-1-hydroxypropyl-ThPP. 3-Methyl-2-oxobutanoic acid + Thiamin diphosphate <=> 2-Methyl-1-hydroxypropyl-ThPP + CO2 (R07599, EC 1.2.4.4). Catalysed by 2-oxoisovalerate dehydrogenase E1 component subunit alpha: LDBPK_211670; 2-oxoisovalerate dehydrogenase E1 component subunit beta: LDBPK_350050.
Links 2-Methyl-1-hydroxypropyl-ThPP + Enzyme N6-(lipoyl)lysine and Thiamin diphosphate + [Dihydrolipoyllysine-residue (2-methylpropanoyl)transferase] S-(2-methylpropanoyl)dihydrolipoyllysine. 2-Methyl-1-hydroxypropyl-ThPP + Enzyme N6-(lipoyl)lysine <=> [Dihydrolipoyllysine-residue (2-methylpropanoyl)transferase] S-(2-methylpropanoyl)dihydrolipoyllysine + Thiamin diphosphate (R07600, EC 1.2.4.4). Catalysed by 2-oxoisovalerate dehydrogenase E1 component subunit alpha: LDBPK_211670; 2-oxoisovalerate dehydrogenase E1 component subunit beta: LDBPK_350050.
Links Thiamin diphosphate + 4-Methyl-2-oxopentanoate and 3-Methyl-1-hydroxybutyl-ThPP. 4-Methyl-2-oxopentanoate + Thiamin diphosphate <=> 3-Methyl-1-hydroxybutyl-ThPP + CO2 (R07601, EC 1.2.4.4). Catalysed by 2-oxoisovalerate dehydrogenase E1 component subunit alpha: LDBPK_211670; 2-oxoisovalerate dehydrogenase E1 component subunit beta: LDBPK_350050.
Links 3-Methyl-1-hydroxybutyl-ThPP + Enzyme N6-(lipoyl)lysine and Thiamin diphosphate + [Dihydrolipoyllysine-residue (2-methylpropanoyl)transferase] S-(3-methylbutanoyl)dihydrolipoyllysine. 3-Methyl-1-hydroxybutyl-ThPP + Enzyme N6-(lipoyl)lysine <=> [Dihydrolipoyllysine-residue (2-methylpropanoyl)transferase] S-(3-methylbutanoyl)dihydrolipoyllysine + Thiamin diphosphate (R07602, EC 1.2.4.4). Catalysed by 2-oxoisovalerate dehydrogenase E1 component subunit alpha: LDBPK_211670; 2-oxoisovalerate dehydrogenase E1 component subunit beta: LDBPK_350050.
Links Thiamin diphosphate + (S)-3-Methyl-2-oxopentanoic acid and 2-Methyl-1-hydroxybutyl-ThPP. (S)-3-Methyl-2-oxopentanoic acid + Thiamin diphosphate <=> 2-Methyl-1-hydroxybutyl-ThPP + CO2 (R07603, EC 1.2.4.4). Catalysed by 2-oxoisovalerate dehydrogenase E1 component subunit alpha: LDBPK_211670; 2-oxoisovalerate dehydrogenase E1 component subunit beta: LDBPK_350050.
Links 2-Methyl-1-hydroxybutyl-ThPP + Enzyme N6-(lipoyl)lysine and Thiamin diphosphate + [Dihydrolipoyllysine-residue (2-methylpropanoyl)transferase] S-(2-methylbutanoyl)dihydrolipoyllysine. 2-Methyl-1-hydroxybutyl-ThPP + Enzyme N6-(lipoyl)lysine <=> [Dihydrolipoyllysine-residue (2-methylpropanoyl)transferase] S-(2-methylbutanoyl)dihydrolipoyllysine + Thiamin diphosphate (R07604, EC 1.2.4.4). Catalysed by 2-oxoisovalerate dehydrogenase E1 component subunit alpha: LDBPK_211670; 2-oxoisovalerate dehydrogenase E1 component subunit beta: LDBPK_350050.
[Dihydrolipoyllysine-residue succinyltransferase] S-glutaryldihydrolipoyllysine => Enzyme N6-(dihydrolipoyl)lysine + Glutaryl-CoA. Glutaryl-CoA + Enzyme N6-(dihydrolipoyl)lysine <=> CoA + [Dihydrolipoyllysine-residue succinyltransferase] S-glutaryldihydrolipoyllysine (R02571, EC 2.3.1.61). Catalysed by 2-oxoglutarate dehydrogenase E2 component (dihydrolipoamide succinyltransferase): LDBPK_282600.
[Dihydrolipoyllysine-residue succinyltransferase] S-succinyldihydrolipoyllysine => Succinyl-CoA + Enzyme N6-(dihydrolipoyl)lysine. Succinyl-CoA + Enzyme N6-(dihydrolipoyl)lysine <=> CoA + [Dihydrolipoyllysine-residue succinyltransferase] S-succinyldihydrolipoyllysine (R02570, EC 2.3.1.61). Catalysed by 2-oxoglutarate dehydrogenase E2 component (dihydrolipoamide succinyltransferase): LDBPK_282600.
(R)-Lipoate => Lipoyl-AMP. ATP + (R)-Lipoate <=> Diphosphate + Lipoyl-AMP (R07770, EC 6.3.1.20). Catalysed by lipoate---protein ligase: LDBPK_071230.
Octanoic acid => [Lipoyl-carrier protein E2]-N6-octanoyl-L-lysine. ATP + Octanoic acid + Lipoyl-carrier protein E2 <=> [Lipoyl-carrier protein E2]-N6-octanoyl-L-lysine + AMP + Diphosphate (R12429, EC 6.3.1.20). Catalysed by lipoate---protein ligase: LDBPK_071230.
(R)-Lipoate => Lipoylprotein. ATP + (R)-Lipoate + Glycine cleavage system H <=> Lipoylprotein + AMP + Diphosphate (R12433, EC 6.3.1.20). Catalysed by lipoate---protein ligase: LDBPK_071230.
Dihydrolipoate => Dihydrolipoyl-AMP. ATP + Dihydrolipoate <=> Dihydrolipoyl-AMP + Diphosphate (R12434). Catalysed by lipoate---protein ligase: LDBPK_071230.
(R)-Lipoate => Enzyme N6-(lipoyl)lysine. ATP + (R)-Lipoate + Lipoyl-carrier protein E2 <=> Enzyme N6-(lipoyl)lysine + AMP + Diphosphate (R12449, EC 6.3.1.20). Catalysed by lipoate---protein ligase: LDBPK_071230.

Modules complete in this genome:
Glycine cleavage system (M00621)
Pyruvate oxidation, pyruvate => acetyl-CoA (M00307)
Lipoic acid biosynthesis, plants and bacteria, octanoyl-ACP => dihydrolipoyl-E2/H (M00881)
